# Inositol phosphate metabolism - Halalkaliarchaeum desulfuricum
KEGG pathway hdf00562
Organism: Halalkaliarchaeum desulfuricum (Prokaryotes > Archaea > Methanobacteriota > Halalkaliarchaeum)
Projected from a reference pathway through KEGG orthologs, so not all of it need apply to this organism.
Class: Metabolism > Carbohydrate metabolism

Reactions
1D-myo-Inositol 3-phosphate => myo-Inositol. 1D-myo-Inositol 3-phosphate + H2O <=> myo-Inositol + Orthophosphate (R01187, EC 3.1.3.25). Catalysed by myo-inositol-1(or 4)-monophosphatase: suhB (AArcSl_2746).
Inositol 1-phosphate => myo-Inositol. Inositol 1-phosphate + H2O <=> myo-Inositol + Orthophosphate (R01185, EC 3.1.3.25). Catalysed by myo-inositol-1(or 4)-monophosphatase: suhB.
Glycerone phosphate => D-Glyceraldehyde 3-phosphate. D-Glyceraldehyde 3-phosphate <=> Glycerone phosphate (R01015, EC 5.3.1.1). Catalysed by triosephosphate isomerase (TIM): tpiA (AArcSl_0500).
myo-Inositol 4-phosphate => myo-Inositol. myo-Inositol 4-phosphate + H2O <=> myo-Inositol + Orthophosphate (R01186, EC 3.1.3.25). Catalysed by myo-inositol-1(or 4)-monophosphatase: suhB.
